One subsystem of EMBL GEMs Haliea salexigens DSM 19537, a genome-scale metabolic model of Haliea salexigens DSM 19537: 26 reactions and 24 genes.
The model file names no subsystems; reactions are grouped by the subsystem or pathway that their identifiers have in BiGG, VMH, KEGG or MetaCyc, so a group may be only a fragment of its pathway.

- L-alanine-L-glutamate + H2O -> L-Alanine + L-Glutamate in the cytosol. L-alanyl-gamma-L-glutamate peptidase (EC 3.4.13.18), encoded by pepD.
- H2O + Two disacharide linked murein units, pentapeptide crosslinked tetrapeptide (A2pm->D-ala) (middle of chain) -> Two linked disacharide pentapeptide and tetrapeptide murein units (uncrosslinked, middle of chain) in the periplasm. Murein D,D-endopeptidase (murein5px4p) (periplasm), encoded by pbpG.
- H2O + Three disacharide linked murein units (tetrapeptide crosslinked tetrapeptide (A2pm->D-ala) & tetrapeptide corsslinked tetrapeptide (A2pm->D-ala)) (middle of chain) -> Three disacharide linked murein units (tetrapeptide crosslinked tetrapeptide (A2pm->D-ala), one uncrosslinked tetrapaptide) (middle of chain) in the periplasm. Murein D,D-endopeptidase (murein4px4px4p) (periplasm), encoded by pbpG.
- Three disacharide linked murein units (tetrapeptide crosslinked tetrapeptide (A2pm->D-ala), one uncrosslinked tetrapaptide) (middle of chain) -> N-Acetyl-D-glucosamine(anhydrous)N-Acetylmuramyl-tetrapeptide + Two disacharide linked murein units, tetrapeptide corsslinked tetrapeptide (A2pm->D-ala) (middle of chain) in the periplasm. Murein lytic transglycosylase (murein4px4p4p) (periplasm), encoded by mltF or mltB or WP_035527111.1 or G533_RS0109905 or WP_084638875.1.
- N-Acetyl-D-glucosamine(anhydrous)N-Acetylmuramyl-tetrapeptide + H2O -> L-alanine-D-glutamate-meso-2,6-diaminoheptanedioate-D-alanine + N-Acetyl-D-glucosamine(anhydrous)N-Acetylmuramic acid in the periplasm. N-Acetyl-D-glucosamine(anhydrous)N-Acetylmuramyl-tetrapeptide amidase (periplasm), encoded by G533_RS0115775 or G533_RS21740 or WP_084638766.1.
- ATP [cytosol] + H2O [cytosol] + L-alanine-D-glutamate-meso-2,6-diaminoheptanedioate-D-alanine [periplasm] -> L-alanine-D-glutamate-meso-2,6-diaminoheptanedioate-D-alanine [cytosol] + ADP [cytosol] + H+ [cytosol] + Phosphate [cytosol]. Tetrapeptide (LalaDgluMdapDala) transport via ABC system (periplasm), encoded by G533_RS0106420 and G533_RS0106425 and G533_RS0113135 and G533_RS0106430 and WP_035528183.1.
- L-alanine-D-glutamate-meso-2,6-diaminoheptanedioate-D-alanine + ATP + UDP-N-acetylmuramate -> ADP + H+ + Phosphate + UDP-N-acetylmuramoyl-L-alanyl-D-gamma-glutamyl-meso-2,6-diaminopimelate-D-alanine in the cytosol. UDP-N-acetylmuramate:L-alanyl-gamma-D-glutamyl-meso-diaminopimelate-D-alanine ligase, encoded by mpl.
- H2O + UDP-N-acetylmuramoyl-L-alanyl-D-gamma-glutamyl-meso-2,6-diaminopimelate-D-alanine -> D-Alanine + UDP-N-acetylmuramoyl-L-alanyl-D-gamma-glutamyl-meso-2,6-diaminopimelate in the cytosol. UDP-N-acetylmuramoyl-L-alanyl-D-gamma-glutamyl-meso-2,6-diaminopimelate-D-alanine L,D-carboxypeptidase, no gene assigned.
- N-Acetyl-D-glucosamine(anhydrous)N-Acetylmuramic acid [periplasm] + H+ [periplasm] -> N-Acetyl-D-glucosamine(anhydrous)N-Acetylmuramic acid [cytosol] + H+ [cytosol]. GlcNAc-anhMurNAc transport in via proton symport (periplasm), encoded by WP_027949669.1.
- N-Acetyl-D-glucosamine(anhydrous)N-Acetylmuramic acid + H2O -> N-Acetyl-D-glucosamine + 1,6-anhydrous-N-Acetylmuramate in the cytosol. N-Acetyl-D-glucosamine(anhydrous)N-Acetylmuramyl beta -1,4-N-acetylglucosaminidase, no gene assigned.
- N-Acetyl-D-glucosamine + ATP -> N-Acetyl-D-glucosamine 6-phosphate + ADP + H+ in the cytosol. N-acetylglucosamine kinase (EC 2.7.1.59), no gene assigned.
- 1,6-anhydrous-N-Acetylmuramate + ATP + H2O -> N-acetylmuramate 6-phosphate + ADP + H+ in the cytosol. 1,6-anhydrous-N-Acetylmuramate kinase, encoded by WP_035528164.1.
- N-Acetyl-D-glucosamine(anhydrous)N-Acetylmuramyl-tetrapeptide [periplasm] + H+ [periplasm] -> N-Acetyl-D-glucosamine(anhydrous)N-Acetylmuramyl-tetrapeptide [cytosol] + H+ [cytosol]. GlcNAc-anhMurNAc tetrapeptide transport in via proton symport (periplasm), encoded by WP_027949669.1.
- N-Acetyl-D-glucosamine(anhydrous)N-Acetylmuramyl-tetrapeptide + H2O -> L-alanine-D-glutamate-meso-2,6-diaminoheptanedioate-D-alanine + N-Acetyl-D-glucosamine(anhydrous)N-Acetylmuramic acid in the cytosol. N-Acetyl-D-glucosamine(anhydrous)N-Acetylmuramyl-tetrapeptide amidase, encoded by ampD or WP_084638766.1.
- H2O + Two disacharide linked murein units, tetrapeptide corsslinked tetrapeptide (A2pm->D-ala) (middle of chain) -> Two linked disacharide tetrapeptide murein units (uncrosslinked, middle of chain) in the periplasm. Murein D,D-endopeptidase (murein4px4p) (periplasm), encoded by pbpG.
- Two linked disacharide tetrapeptide murein units (uncrosslinked, middle of chain) -> 2 N-Acetyl-D-glucosamine(anhydrous)N-Acetylmuramyl-tetrapeptide in the periplasm. Murein lytic transglycosylase (murein4p4p) (periplasm), encoded by mltF or mltB or WP_035527111.1 or G533_RS0109905 or WP_084638875.1.
- H2O + Two disacharide linked murein units, pentapeptide corsslinked tripeptide (A2pm->A2pm) (middle of chain) -> Two linked disacharide pentapeptide and tripeptide murein units (uncrosslinked, middle of chain) in the periplasm. Murein L,D-endopeptidase (murein5px3p) (periplasm), encoded by sppA or G533_RS0115335 or G533_RS0115575 or G533_RS0114525 or G533_RS21235.
- Two linked disacharide tetrapeptide and tripeptide murein units (uncrosslinked, middle of chain) -> N-Acetyl-D-glucosamine(anhydrous)N-Acetylmuramyl-tripeptide + N-Acetyl-D-glucosamine(anhydrous)N-Acetylmuramyl-tetrapeptide in the periplasm. Murein lytic transglycosylase (murein4p3p) (periplasm), encoded by mltF or mltB or WP_035527111.1 or G533_RS0109905 or WP_084638875.1.
- N-Acetyl-D-glucosamine(anhydrous)N-Acetylmuramyl-tripeptide + H2O -> L-alanine-D-glutamate-meso-2,6-diaminoheptanedioate + N-Acetyl-D-glucosamine(anhydrous)N-Acetylmuramic acid in the periplasm. N-Acetyl-D-glucosamine(anhydrous)N-Acetylmuramyl-tripeptide amidase (periplasm), encoded by G533_RS0115775 or G533_RS21740 or WP_084638766.1.
- ATP [cytosol] + H2O [cytosol] + L-alanine-D-glutamate-meso-2,6-diaminoheptanedioate [periplasm] -> L-alanine-D-glutamate-meso-2,6-diaminoheptanedioate [cytosol] + ADP [cytosol] + H+ [cytosol] + Phosphate [cytosol]. Tripeptide (LalaDgluMdap) transport via ABC system (periplasm), no gene assigned.
- L-alanine-D-glutamate-meso-2,6-diaminoheptanedioate + ATP + UDP-N-acetylmuramate -> ADP + H+ + Phosphate + UDP-N-acetylmuramoyl-L-alanyl-D-gamma-glutamyl-meso-2,6-diaminopimelate in the cytosol. UDP-N-acetylmuramate:L-alanyl-gamma-D-glutamyl-meso-diaminopimelate ligase, encoded by mpl.
- N-Acetyl-D-glucosamine(anhydrous)N-Acetylmuramyl-tripeptide [periplasm] + H+ [periplasm] -> N-Acetyl-D-glucosamine(anhydrous)N-Acetylmuramyl-tripeptide [cytosol] + H+ [cytosol]. GlcNAc-anhMurNAc tripeptide transport in via proton symport (periplasm), encoded by WP_027949669.1.
- N-Acetyl-D-glucosamine(anhydrous)N-Acetylmuramyl-tripeptide + H2O -> L-alanine-D-glutamate-meso-2,6-diaminoheptanedioate + N-Acetyl-D-glucosamine(anhydrous)N-Acetylmuramic acid in the cytosol. N-Acetyl-D-glucosamine(anhydrous)N-Acetylmuramyl-tripeptide amidase, encoded by ampD or WP_084638766.1.
- N-Acetyl-D-glucosamine(anhydrous)N-Acetylmuramyl-tripeptide + H2O -> N-Acetyl-D-glucosamine + 1,6-anhydrous-N-Acetylmuramyl-tripeptide in the cytosol. N-Acetyl-D-glucosamine(anhydrous)N-Acetylmuramyl-tripeptide beta -1,4-N-acetylglucosaminidase, no gene assigned.
- 1,6-anhydrous-N-Acetylmuramyl-tripeptide + H2O -> L-alanine-D-glutamate-meso-2,6-diaminoheptanedioate + 1,6-anhydrous-N-Acetylmuramate in the cytosol. Anhydrous-N-Acetylmuramyl-tripeptide amidase, encoded by ampD or WP_084638766.1.
- Two linked disacharide tripeptide murein units (uncrosslinked, middle of chain) -> 2 N-Acetyl-D-glucosamine(anhydrous)N-Acetylmuramyl-tripeptide in the periplasm. Murein lytic transglycosylase (murein3p3p) (periplasm), encoded by mltF or mltB or WP_035527111.1 or G533_RS0109905 or WP_084638875.1.

Genes: G533_RS0106420, G533_RS0106425, G533_RS0113135, G533_RS0106430, WP_035528183.1, ampD, WP_084638766.1, G533_RS0115775, G533_RS21740, WP_027949669.1, WP_035528164.1, pepD, pbpG, sppA, G533_RS0115335, G533_RS0115575, G533_RS0114525, G533_RS21235, mltF, mltB, WP_035527111.1, G533_RS0109905, WP_084638875.1, mpl

Subsystem: Murein Recycling